Organism: Haploplasma axanthum NCTC10138, genome GCF_900660745.1 (Mycoplasmota); 1 of 4 orthologous groups of one pathway present.

- GlyA, Glycine/serine hydroxymethyltransferase (COG0112; EC 2.1.2.1): EXC62_RS00480 (WP_162140250.1, 419 aa)
  (6R)-5,10-methylene-5,6,7,8-tetrahydrofolate + glycine + H2O = (6S)-5,6,7,8-tetrahydrofolate + L-serine
Not found in this genome: SerA (COG0111), SerC (COG1932), SerB (COG0560)

Pathway or system: Serine biosynthesis.
